Organism: Homo sapiens
Evidence: text mining, prediction, high-throughput screens or automatic expansion of pathway diagrams; not curated as such by hand

Text-mined or predicted regulation:
1. Transcription factors without a cited paper, each regulates transcription of [this gene product]: CTCF, EGR1 [PAZAR, DoRothEA confidence D]; MEF2B [ReMap, DoRothEA confidence D]

Target: TIMD4
Identifier: Q96H15
Protein name: T-cell immunoglobulin and mucin domain-containing protein 4